L-kynurenine degradation in Streptomyces agglomeratus

Class: Amino-acid degradation. Proteins placed by automatic annotation (unreviewed entries).

Sub-pathway: L-alanine and anthranilate from L-kynurenine
Step 1 of 1: kynureninase (EC 3.7.1.3). Genes: kynU (AS594_16490, A0A1E5PIX6)
  L-kynurenine + H2O = anthranilate + L-alanine + H(+) [RHEA:16813]
  3-hydroxy-L-kynurenine + H2O = 3-hydroxyanthranilate + L-alanine + H(+) [RHEA:25143]
Step 1 of 1: kynureninase (EC 3.7.1.3). Genes: kynU (AS594_08810, A0A1E5PID8)
  3-hydroxy-L-kynurenine + H2O = 3-hydroxyanthranilate + L-alanine + H(+) [RHEA:25143]
  L-kynurenine + H2O = anthranilate + L-alanine + H(+) [RHEA:16813]
